One subsystem of EMBL GEMs Yaniella halotolerans DSM 15476, a genome-scale metabolic model of Yaniella halotolerans DSM 15476: 13 reactions and 13 genes.
The model file names no subsystems; reactions are grouped by the subsystem or pathway that their identifiers have in BiGG, VMH, KEGG or MetaCyc, so a group may be only a fragment of its pathway.

1. Alkaline phosphatase  Dihydroneopterin, EC 3.1.3.1
   2-Amino-4-hydroxy-6-(erythro-1,2,3-trihydroxypropyl)dihydropteridine triphosphate + 3 H2O -> Dihydroneopterin + 2 H+ + 3 Phosphate  (cytosol)
   Genes: WP_022870259.1

2. Folate reductase, EC 1.5.1.3
   Nicotinamide adenine dinucleotide phosphate - reduced + Folate -> 7,8-Dihydrofolate + Nicotinamide adenine dinucleotide phosphate  (cytosol)
   Genes: WP_051129725.1

3. Glycolaldehyde dehydrogenase, EC 1.2.1.21
   Glycolaldehyde + H2O + Nicotinamide adenine dinucleotide -> Glycolate + 2 H+ + Nicotinamide adenine dinucleotide - reduced  (cytosol)
   Genes: WP_022869754.1 or WP_022871001.1 or WP_022871126.1

4. 2-amino-4-hydroxy-6-hydroxymethyldihydropteridine diphosphokinase
   ATP + 2 Amino 4 hydroxy 6 hydroxymethyl 7 8 dihydropteridine -> AMP + H+ + 2 Amino 4 hydroxy 6 hydroxymethyl 7 8 dihydropteridine diphosphate  (cytosol)
   Genes: WP_022869990.1

5. Dihydropteroate synthase, EC 2.5.1.15
   4-Aminobenzoate + 2 Amino 4 hydroxy 6 hydroxymethyl 7 8 dihydropteridine diphosphate -> Dihydropteroate + Diphosphate  (cytosol)
   Genes: WP_022869992.1

6. Aminomethyltransferase, EC 2.1.2.10
   5-Formyltetrahydrofolate + H+ -> H2O + 5,10-Methenyltetrahydrofolate  (cytosol)
   Genes: WP_022871026.1 or WP_084677361.1

7. Methenyltetrahydrofolate cyclohydrolase, EC 3.5.4.9
   H2O + 5,10-Methenyltetrahydrofolate <-> 10-Formyltetrahydrofolate + H+  (cytosol)
   Genes: WP_022869386.1 or WP_022870202.1

8. Formyltetrahydrofolate deformylase, EC 3.5.1.10
   10-Formyltetrahydrofolate + H2O -> Formate + H+ + 5,6,7,8-Tetrahydrofolate  (cytosol)
   Genes: WP_022869392.1

9. Formate-tetrahydrofolate ligase, EC 6.3.4.3
   ATP + Formate + 5,6,7,8-Tetrahydrofolate -> 10-Formyltetrahydrofolate + ADP + Phosphate  (cytosol)
   Genes: WP_022870202.1

10. Glycine Cleavage System, EC 2.1.2.10
   Glycine + Nicotinamide adenine dinucleotide + 5,6,7,8-Tetrahydrofolate -> CO2 + 5,10-Methylenetetrahydrofolate + Nicotinamide adenine dinucleotide - reduced + Ammonium  (cytosol)
   Genes: WP_022871027.1

11. Methylenetetrahydrofolate dehydrogenase (NADP), EC 1.5.1.5
   5,10-Methylenetetrahydrofolate + Nicotinamide adenine dinucleotide phosphate <-> 5,10-Methenyltetrahydrofolate + Nicotinamide adenine dinucleotide phosphate - reduced  (cytosol)
   Genes: WP_022869386.1

12. Tetrahydrofolate aminomethyltransferase, EC 2.1.2.10
   H2O + 5,10-Methenyltetrahydrofolate -> 5-Formyltetrahydrofolate + H+  (cytosol)

13. Methylenetetrahydrofolate dehydrogenase  NAD, EC 1.5.1.15
   5,10-Methylenetetrahydrofolate + Nicotinamide adenine dinucleotide -> 5,10-Methenyltetrahydrofolate + Nicotinamide adenine dinucleotide - reduced  (cytosol)
   Genes: WP_022869386.1

Subsystem: Folate Metabolism